Tryptophan metabolism - Pantoea rwandensis
KEGG pathway kln00380
Organism: Pantoea rwandensis (Prokaryotes > Bacteria > Enterobacteria > Pantoea)
Genes are placed on KEGG's reference pathway by orthology. The organism may not use every step.
Class: Metabolism > Amino acid metabolism

Reactions:
- 3-Hydroxyanthranilate => Cinnavalininate. 2 3-Hydroxyanthranilate + 4 Oxygen <=> Cinnavalininate + 2 Superoxide + 2 Hydrogen peroxide + 2 H+ (R02670, EC 1.11.1.21, 1.11.1.6). Catalysed by catalase: LH22_12820, katE (LH22_13120); catalase-peroxidase: LH22_18180.
- Indolepyruvate => Indole-3-acetaldehyde. Indolepyruvate <=> Indole-3-acetaldehyde + CO2 (R01974, EC 4.1.1.74). Catalysed by indolepyruvate decarboxylase: LH22_08515.
- Indole-3-acetaldehyde => Indole-3-acetate. Indole-3-acetaldehyde + NAD+ + H2O <=> Indole-3-acetate + NADH + H+ (R02678, EC 1.2.1.3). Catalysed by aldehyde dehydrogenase (NAD+): LH22_10250.
- 2-Oxoadipate => Glutaryl-CoA. 2-Oxoadipate + CoA + NAD+ <=> Glutaryl-CoA + CO2 + NADH + H+ (R01933, EC 1.2.1.-). Catalysed by dihydrolipoyl dehydrogenase: LH22_18755; 2-oxoglutarate dehydrogenase E2 component (dihydrolipoamide succinyltransferase): LH22_16600.
- Crotonoyl-CoA => (S)-3-Hydroxybutanoyl-CoA. (S)-3-Hydroxybutanoyl-CoA <=> Crotonoyl-CoA + H2O (R03026, EC 4.2.1.17). Catalysed by 3-hydroxyacyl-CoA dehydrogenase / enoyl-CoA hydratase / 3-hydroxybutyryl-CoA epimerase: fadJ (LH22_08690); 3-hydroxyacyl-CoA dehydrogenase / enoyl-CoA hydratase / 3-hydroxybutyryl-CoA epimerase / enoyl-CoA isomerase: fadB (LH22_01270).
- (S)-3-Hydroxybutanoyl-CoA => Acetoacetyl-CoA. (S)-3-Hydroxybutanoyl-CoA + NAD+ <=> Acetoacetyl-CoA + NADH + H+ (R01975, EC 1.1.1.35). Catalysed by 3-hydroxyacyl-CoA dehydrogenase / enoyl-CoA hydratase / 3-hydroxybutyryl-CoA epimerase: fadJ; 3-hydroxyacyl-CoA dehydrogenase / enoyl-CoA hydratase / 3-hydroxybutyryl-CoA epimerase / enoyl-CoA isomerase: fadB.
- 5-Hydroxyindoleacetaldehyde => 5-Hydroxyindoleacetate. 5-Hydroxyindoleacetaldehyde + NAD+ + H2O <=> 5-Hydroxyindoleacetate + H+ + NADH (R04903, EC 1.2.1.3). Catalysed by aldehyde dehydrogenase (NAD+): LH22_10250.
